Organism: Miscanthus sinensis
Source: MapMan bin assignment (PLAZA 5.0)

Activity (21):
Misin11G127200, Misin13G172300, Misin19G044400, MisinT166100, Misin17G090900, Misin06G013500, Misin12G134100, Misin17G091100, Misin04G246900, Misin07G256000, Misin07G069100, Misin02G297400, Misin07G078400, Misin18G200600, Misin16G086400, Misin17G211200, Misin19G209900, Misin06G356800, Misin08G069400, Misin17G211700, Misin14G153000

Activity (58):
Misin18G248000 Misin04G064700 Misin06G070300 Misin12G257700 Misin19G154000 Misin07G421500 Misin01G185500 Misin17G196500 Misin19G045400 Misin16G226200 Misin11G239800 Misin11G153900 Misin16G198100 Misin01G342900 Misin01G120400 Misin08G040400 Misin18G046900 Misin19G045200 Misin17G239500 Misin12G119100 Misin07G040400 Misin06G044700 Misin19G045000 MisinT312000 MisinT295400
Misin05G263900 Misin02G171000 Misin02G109000 Misin11G111000 Misin05G262100 Misin19G242700 Misin01G043400 Misin07G143100 Misin17G203200 Misin17G074900 Misin02G398900 Misin19G153900 Misin03G057100 Misin16G193000 Misin12G162400 Misin02G028100 Misin17G194100 MisinT012100 Misin06G219200 Misin10G153300 Misin16G199800 Misin16G199900 Misin17G239600 Misin05G022900 Misin06G265800
Misin16G070800 Misin06G265600 Misin06G021100 Misin18G046700 Misin17G203100 Misin05G219900 Misin18G156400 Misin07G553300

Activity (1):
Misin05G234100

Activity (10):
Misin12G275000, MisinT550400, MisinT230500, Misin18G240900, Misin07G434200, Misin18G221500, Misin04G226800, Misin03G194500, Misin03G188800, Misin18G240700

Phytosulfokine activity (21):
Misin09G024500, Misin09G024800, Misin07G413600, Misin11G246000, Misin11G253400, Misin08G010500, Misin04G009400, Misin03G024100, Misin07G012900, Misin18G198900, Misin10G132200, Misin09G024900, Misin19G212000, Misin01G427400, Misin15G043300, Misin14G039300, MisinT367300, Misin14G038800, Misin02G439700, Misin04G036200, Misin15G043000

Activity (18):
Misin01G330700, Misin13G136900, Misin10G072000, Misin06G344800, Misin04G210800, Misin18G259400, MisinT545700, Misin07G282800, Misin19G228100, Misin02G319200, Misin14G152900, Misin03G199400, Misin05G350500, Misin01G330900, Misin02G319100, Misin01G331200, Misin02G324000, Misin09G090600

Activity (13):
Misin01G443900, Misin02G423900, Misin03G070300, Misin03G251700, Misin03G261200, Misin04G092300, Misin04G291000, Misin05G118300, Misin06G101100, Misin09G115400, Misin10G097500, Misin16G071500, Misin17G075100

Activity (8):
Misin04G162800, Misin05G002800, Misin11G074700, Misin13G090400, Misin03G141900, Misin12G079600, Misin05G006200, Misin07G339000

Activity (41):
Misin01G403200, Misin02G282200, Misin02G411600, Misin03G136100, Misin03G136200, Misin03G136500, Misin04G152900, Misin04G153100, Misin04G153200, Misin04G153500, Misin04G153700, Misin05G061700, Misin05G158300, Misin05G158400, Misin05G158500, Misin05G158600, Misin05G240300, Misin05G341500, Misin06G153100, Misin06G247000, Misin06G251300, Misin06G320000, Misin07G328100, Misin13G081500, Misin14G113100,
Misin14G113200, Misin15G147800, Misin16G008100, Misin16G221300, Misin16G221400, Misin16G221700, Misin17G020600, Misin17G080000, Misin17G224400, Misin17G224500, Misin17G268500, MisinT074300, MisinT199100, MisinT306000, MisinT459300, MisinT569200

Activity (9):
Misin01G230700 Misin02G222900 Misin04G060700 Misin05G371300 Misin06G382400 Misin14G085600 Misin15G106100 Misin17G028800 MisinT445300

Activity (17):
Misin03G189800, Misin04G222400, Misin07G071900, Misin07G171100, Misin07G218600, Misin07G392200, Misin08G033900, Misin08G072100, Misin08G188500, Misin11G012800, Misin11G233100, Misin12G014000, Misin12G247000, Misin13G027500, Misin13G194100, Misin18G172100, MisinT206200

Activity (3):
Misin06G138900, Misin07G536400, Misin08G320400

MapMan bin: Phytohormone action > signalling peptides > NCRP (non-cysteine-rich-peptide) category
Identifier: 11.10.1
Parent bin: Phytohormone action > signalling peptides
Child terms with annotated genes: Phytohormone action > signalling peptides > NCRP (non-cysteine-rich-peptide) category > PIP/PIPL-peptide activity (21); Phytohormone action > signalling peptides > NCRP (non-cysteine-rich-peptide) category > CLE-peptide activity (58); Phytohormone action > signalling peptides > NCRP (non-cysteine-rich-peptide) category > IMA/FEP-peptide activity (1); Phytohormone action > signalling peptides > NCRP (non-cysteine-rich-peptide) category > PNP-peptide activity (10); Phytohormone action > signalling peptides > NCRP (non-cysteine-rich-peptide) category > phytosulfokine activity (21); Phytohormone action > signalling peptides > NCRP (non-cysteine-rich-peptide) category > CEP-peptide activity (18); Phytohormone action > signalling peptides > NCRP (non-cysteine-rich-peptide) category > CIF-peptide activity (13); Phytohormone action > signalling peptides > NCRP (non-cysteine-rich-peptide) category > IDL-peptide activity (8); Phytohormone action > signalling peptides > NCRP (non-cysteine-rich-peptide) category > DVL/ROT-peptide activity (41); Phytohormone action > signalling peptides > NCRP (non-cysteine-rich-peptide) category > TDL-peptide activity (9); Phytohormone action > signalling peptides > NCRP (non-cysteine-rich-peptide) category > GLV/RGF/CLEL-peptide activity (17); Phytohormone action > signalling peptides > NCRP (non-cysteine-rich-peptide) category > CLE-TDIF-peptide activity (3)
